AGORA2 Bacillus megaterium WSH 002: Fatty acid synthesis
Organism: Bacillus megaterium WSH 002
144 reactions and 31 genes.

reaction | equation | compartment | EC | gene rule | PMID
2-methylpropionyl-ACPmalonyl-[acyl-carrier-protein] C-acyltransferase (decarboxylating) | 2-methylpropionyl-ACP,isobutyryl-ACP + H+ + Malonyl-[acyl-carrier protein] -> 4-methyl-3-oxo-pentanoyl-ACP + acyl carrier protein + CO2 | cytosol | 2.3.1.41 | BMWSH_RS21650 and (BMWSH_RS15065 or BMWSH_RS21655) | -
4-methyl-3-oxo-pentanoyl-ACPNADP+ oxidoreductase | 4-methyl-3-oxo-pentanoyl-ACP + H+ + NADPH <-> 4-methyl-3-hydroxy-pentanoyl-ACP + NADP+ | cytosol | 1.1.1.100 | BMWSH_RS21940 or BMWSH_RS07475 or BMWSH_RS18655 or BMWSH_RS18855 or BMWSH_RS12095 or BMWSH_RS08580 or BMWSH_RS12100 or BMWSH_RS05240 or BMWSH_RS15635 or BMWSH_RS14745 | -
3-methylbutanoyl-ACPmalonyl-[acyl-carrier-protein] C-acyltransferase (decarboxylating) | 3-methylbutanoyl-ACP,isovaleryl-ACP + H+ + Malonyl-[acyl-carrier protein] -> 5-methyl-3-oxo-hexanoyl-ACP + acyl carrier protein + CO2 | cytosol | 2.3.1.41 | BMWSH_RS21650 and (BMWSH_RS15065 or BMWSH_RS21655) | -
5-methyl-3-oxo-hexanoyl-ACPNADP+ oxidoreductase | 5-methyl-3-oxo-hexanoyl-ACP + H+ + NADPH <-> 5-methyl-3-hydroxy-hexanoyl-ACP + NADP+ | cytosol | 1.1.1.100 | BMWSH_RS07475 or BMWSH_RS21940 or BMWSH_RS12100 or BMWSH_RS08580 or BMWSH_RS18855 or BMWSH_RS12095 or BMWSH_RS18655 or BMWSH_RS05240 or BMWSH_RS15635 or BMWSH_RS14745 | -
5-methyl-3-hydroxy-hexanoyl-ACP hydro-lyase | 5-methyl-3-hydroxy-hexanoyl-ACP -> 5-methyl-trans-hex-2-enoyl-ACP + H2O | cytosol | 4.2.1.59 | - | -
5mthex2eACP[c][e]:nad[c]P+ oxidoreductase (A-specific) | 5-methyl-trans-hex-2-enoyl-ACP + H+ + NADPH -> 5-methyl-hexanoyl-ACP + NADP+ | cytosol | 1.3.1.10 | BMWSH_RS23090 | -
5-methyl-hexanoyl-ACPmalonyl-[acyl-carrier-protein] C-acyltransferase (decarboxylating) | 5-methyl-hexanoyl-ACP + H+ + Malonyl-[acyl-carrier protein] -> 7-methyl-3-oxo-octanoyl-ACP + acyl carrier protein + CO2 | cytosol | 2.3.1.41 | BMWSH_RS21650 and (BMWSH_RS15065 or BMWSH_RS21655) | -
7-methyl-3-oxo-octanoyl-ACPNADP+ oxidoreductase | 7-methyl-3-oxo-octanoyl-ACP + H+ + NADPH <-> 7-methyl-3-hydroxy-octanoyl-ACP + NADP+ | cytosol | 1.1.1.100 | BMWSH_RS12100 or BMWSH_RS18855 or BMWSH_RS08580 or BMWSH_RS12095 or BMWSH_RS18655 or BMWSH_RS15635 or BMWSH_RS14745 or BMWSH_RS05240 or BMWSH_RS07475 or BMWSH_RS21940 | -
7-methyl-3-hydroxy-octanoyl-ACP hydro-lyase | 7-methyl-3-hydroxy-octanoyl-ACP -> 7-methyl-trans-oct-2-enoyl-ACP + H2O | cytosol | 4.2.1.59 | - | -
7mtoct2eACP[c][e]:nad[c]P+ oxidoreductase (A-specific) | 7-methyl-trans-oct-2-enoyl-ACP + H+ + NADPH -> 7-methyl-octanoyl-ACP + NADP+ | cytosol | 1.3.1.10 | BMWSH_RS23090 | -
7-methyl-octanoyl-ACPmalonyl-[acyl-carrier-protein] C-acyltransferase (decarboxylating) | 7-methyl-octanoyl-ACP + H+ + Malonyl-[acyl-carrier protein] -> 9-methyl-3-oxo-decanoyl-ACP + acyl carrier protein + CO2 | cytosol | 2.3.1.41 | BMWSH_RS21650 and (BMWSH_RS15065 or BMWSH_RS21655) | -
9-methyl-3-oxo-decanoyl-ACPNADP+ oxidoreductase | 9-methyl-3-oxo-decanoyl-ACP + H+ + NADPH <-> 9-methyl-3-hydroxy-decanoyl-ACP + NADP+ | cytosol | 1.1.1.100 | BMWSH_RS07475 or BMWSH_RS21940 or BMWSH_RS15635 or BMWSH_RS14745 or BMWSH_RS05240 or BMWSH_RS12100 or BMWSH_RS18855 or BMWSH_RS08580 or BMWSH_RS12095 or BMWSH_RS18655 | -
9-methyl-3-hydroxy-decanoyl-ACP hydro-lyase | 9-methyl-3-hydroxy-decanoyl-ACP -> 9-methyl-trans-dec-2-enoyl-ACP + H2O | cytosol | 4.2.1.59 | - | -
9mtdec2eACP[c][e]:nad[c]P+ oxidoreductase (A-specific | 9-methyl-trans-dec-2-enoyl-ACP + H+ + NADPH -> 9-methyl-decanoyl-ACP + NADP+ | cytosol | 1.3.1.10 | BMWSH_RS23090 | -
9-methyl-decanoyl-ACPmalonyl-[acyl-carrier-protein] C-acyltransferase (decarboxylating) | 9-methyl-decanoyl-ACP + H+ + Malonyl-[acyl-carrier protein] -> 11-methyl-3-oxo-dodecanoyl-ACP + acyl carrier protein + CO2 | cytosol | 2.3.1.41 | (BMWSH_RS15065 or BMWSH_RS21655) and BMWSH_RS21650 | -
11-methyl-3-oxo-dodecanoyl-ACPNADP+ oxidoreductase | 11-methyl-3-oxo-dodecanoyl-ACP + H+ + NADPH <-> 11-methyl-3-hydroxy-dodecanoyl-ACP + NADP+ | cytosol | 1.1.1.100 | BMWSH_RS21940 or BMWSH_RS07475 or BMWSH_RS15635 or BMWSH_RS14745 or BMWSH_RS05240 or BMWSH_RS18855 or BMWSH_RS08580 or BMWSH_RS12095 or BMWSH_RS18655 or BMWSH_RS12100 | -
11-methyl-3-hydroxy-dodecanoyl-ACP hydro-lyase | 11-methyl-3-hydroxy-dodecanoyl-ACP -> 11-methyl-trans-dodec-2-enoyl-ACP + H2O | cytosol | 4.2.1.59 | - | -
11mtddec2eACP[c][e]:nad[c]P+ oxidoreductase (A-specific) | 11-methyl-trans-dodec-2-enoyl-ACP + H+ + NADPH -> 11-methyl-dodecanoyl-ACP + NADP+ | cytosol | 1.3.1.10 | BMWSH_RS23090 | -
11-methyl-dodecanoyl-ACPmalonyl-[acyl-carrier-protein] C-acyltransferase (decarboxylating) | 11-methyl-dodecanoyl-ACP + H+ + Malonyl-[acyl-carrier protein] -> 13-methyl-3-oxo-tetra-decanoyl-ACP + acyl carrier protein + CO2 | cytosol | 2.3.1.41 | BMWSH_RS21650 and (BMWSH_RS15065 or BMWSH_RS21655) | -
13-methyl-3-oxo-tetra-decanoyl-ACPNADP+ oxidoreductase | 13-methyl-3-oxo-tetra-decanoyl-ACP + H+ + NADPH <-> 13-methyl-3-hydroxy-tetra-decanoyl-ACP + NADP+ | cytosol | 1.1.1.100 | BMWSH_RS12100 or BMWSH_RS12095 or BMWSH_RS18855 or BMWSH_RS08580 or BMWSH_RS18655 or BMWSH_RS05240 or BMWSH_RS15635 or BMWSH_RS14745 or BMWSH_RS07475 or BMWSH_RS21940 | -
13-methyl-3-hydroxy-tetra-decanoyl-ACP hydro-lyase | 13-methyl-3-hydroxy-tetra-decanoyl-ACP -> 13-methyl-trans-tetra-dec-2-enoyl-ACP + H2O | cytosol | 4.2.1.59 | - | -
13mtmrs2eACP[c][e]:nad[c]P+ oxidoreductase (A-specific) | 13-methyl-trans-tetra-dec-2-enoyl-ACP + H+ + NADPH -> 13-methyl-tetra-decanoyl-ACP + NADP+ | cytosol | 1.3.1.10 | BMWSH_RS23090 | -
13-methyl-tetra-decanoyl-ACPmalonyl-[acyl-carrier-protein] C-acyltransferase (decarboxylating) | 13-methyl-tetra-decanoyl-ACP + H+ + Malonyl-[acyl-carrier protein] -> 15-methyl-3-oxo-hexa-decanoyl-ACP + acyl carrier protein + CO2 | cytosol | 2.3.1.41 | (BMWSH_RS15065 or BMWSH_RS21655) and BMWSH_RS21650 | -
15-methyl-3-oxo-hexa-decanoyl-ACPNADP+ oxidoreductase | 15-methyl-3-oxo-hexa-decanoyl-ACP + H+ + NADPH <-> 15-methyl-3-hydroxy-hexa-decanoyl-ACP + NADP+ | cytosol | 1.1.1.100 | BMWSH_RS15635 or BMWSH_RS14745 or BMWSH_RS05240 or BMWSH_RS12100 or BMWSH_RS18655 or BMWSH_RS12095 or BMWSH_RS18855 or BMWSH_RS08580 or BMWSH_RS07475 or BMWSH_RS21940 | -
15-methyl-3-hydroxy-hexa-decanoyl-ACP hydro-lyase | 15-methyl-3-hydroxy-hexa-decanoyl-ACP -> 15-methyl-trans-hexa-dec-2-enoyl-ACP + H2O | cytosol | 4.2.1.59 | - | -
15mtpalm2eACP[c][e]:nad[c]P+ oxidoreductase (A-specific) | 15-methyl-trans-hexa-dec-2-enoyl-ACP + H+ + NADPH -> 15-methyl-hexa-decanoyl-ACP + NADP+ | cytosol | 1.3.1.10 | BMWSH_RS23090 | -
15-methyl-trans-hexa-dec-2-enoyl-ACPNAD+ oxidoreductase (A-specific) | 15-methyl-trans-hexa-dec-2-enoyl-ACP + H+ + NADH -> 15-methyl-hexa-decanoyl-ACP + NAD+ | cytosol | 1.3.1.9 | BMWSH_RS09130 | -
13-methyl-trans-tetra-dec-2-enoyl-ACPNAD+ oxidoreductase (A-specific) | 13-methyl-trans-tetra-dec-2-enoyl-ACP + H+ + NADH -> 13-methyl-tetra-decanoyl-ACP + NAD+ | cytosol | 1.3.1.9 | BMWSH_RS09130 | -
11-methyl-trans-dodec-2-enoyl-ACPNAD+ oxidoreductase (A-specific) | 11-methyl-trans-dodec-2-enoyl-ACP + H+ + NADH -> 11-methyl-dodecanoyl-ACP + NAD+ | cytosol | 1.3.1.9 | BMWSH_RS09130 | -
9-methyl-trans-dec-2-enoyl-ACPNAD+ oxidoreductase (A-specific) | 9-methyl-trans-dec-2-enoyl-ACP + H+ + NADH -> 9-methyl-decanoyl-ACP + NAD+ | cytosol | 1.3.1.9 | BMWSH_RS09130 | -
7-methyl-trans-oct-2-enoyl-ACPNAD+ oxidoreductase (A-specific) | 7-methyl-trans-oct-2-enoyl-ACP + H+ + NADH -> 7-methyl-octanoyl-ACP + NAD+ | cytosol | 1.3.1.9 | BMWSH_RS09130 | -
5-methyl-trans-hex-2-enoyl-ACPNAD+ oxidoreductase (A-specific) | 5-methyl-trans-hex-2-enoyl-ACP + H+ + NADH -> 5-methyl-hexanoyl-ACP + NAD+ | cytosol | 1.3.1.9 | BMWSH_RS09130 | -
4-methyl-3-oxo-hexanoyl-ACPmalonyl-[acyl-carrier-protein] C-acyltransferase (decarboxylating) | 2-methylbutanoyl-ACP,2-methylbutyryl-ACP + H+ + Malonyl-[acyl-carrier protein] -> 4-methyl-3-oxo-hexanoyl-ACP + acyl carrier protein + CO2 | cytosol | 2.3.1.41 | (BMWSH_RS15065 or BMWSH_RS21655) and BMWSH_RS21650 | -
4-methyl-3-oxo-hexanoyl-ACPNADP+ oxidoreductase | 4-methyl-3-oxo-hexanoyl-ACP + H+ + NADPH <-> 4-methyl-3-hydroxy-hexanoyl-ACP + NADP+ | cytosol | 1.1.1.100 | BMWSH_RS07475 or BMWSH_RS21940 or BMWSH_RS12100 or BMWSH_RS18855 or BMWSH_RS08580 or BMWSH_RS12095 or BMWSH_RS18655 or BMWSH_RS15635 or BMWSH_RS14745 or BMWSH_RS05240 | -
4-methyl-3-hydroxy-hexanoyl-ACP hydro-lyase | 4-methyl-3-hydroxy-hexanoyl-ACP -> 4-methyl-trans-hex-2-enoyl-ACP + H2O | cytosol | 4.2.1.59 | - | -
4mthex2eACP[c][e]:nad[c]P+ oxidoreductase (A-specific) | 4-methyl-trans-hex-2-enoyl-ACP + H+ + NADPH -> 4-methyl-hexanoyl-ACP + NADP+ | cytosol | 1.3.1.10 | BMWSH_RS23090 | -
4-methyl-hexanoyl-ACPmalonyl-[acyl-carrier-protein] C-acyltransferase (decarboxylating) | 4-methyl-hexanoyl-ACP + H+ + Malonyl-[acyl-carrier protein] -> 6-methyl-3-oxo-octanoyl-ACP + acyl carrier protein + CO2 | cytosol | 2.3.1.41 | (BMWSH_RS15065 or BMWSH_RS21655) and BMWSH_RS21650 | -
6-methyl-3-oxo-octanoyl-ACPNADP+ oxidoreductase | 6-methyl-3-oxo-octanoyl-ACP + H+ + NADPH <-> 6-methyl-3-hydroxy-octanoyl-ACP + NADP+ | cytosol | 1.1.1.100 | BMWSH_RS07475 or BMWSH_RS21940 or BMWSH_RS05240 or BMWSH_RS15635 or BMWSH_RS14745 or BMWSH_RS12100 or BMWSH_RS18855 or BMWSH_RS12095 or BMWSH_RS08580 or BMWSH_RS18655 | -
6-methyl-3-hydroxy-octanoyl-ACP hydro-lyase | 6-methyl-3-hydroxy-octanoyl-ACP -> 6-methyl-trans-oct-2-enoyl-ACP + H2O | cytosol | 4.2.1.59 | - | -
6mtoct2eACP[c][e]:nad[c]P+ oxidoreductase (A-specific) | 6-methyl-trans-oct-2-enoyl-ACP + H+ + NADPH -> 6-methyl-octanoyl-ACP + NADP+ | cytosol | 1.3.1.10 | BMWSH_RS23090 | -
6-methyl-octanoyl-ACPmalonyl-[acyl-carrier-protein] C-acyltransferase (decarboxylating) | 6-methyl-octanoyl-ACP + H+ + Malonyl-[acyl-carrier protein] -> 8-methyl-3-oxo-decanoyl-ACP + acyl carrier protein + CO2 | cytosol | 2.3.1.41 | (BMWSH_RS21655 or BMWSH_RS15065) and BMWSH_RS21650 | -
8-methyl-3-oxo-decanoyl-ACPNADP+ oxidoreductase | 8-methyl-3-oxo-decanoyl-ACP + H+ + NADPH <-> 8-methyl-3-hydroxy-decanoyl-ACP + NADP+ | cytosol | 1.1.1.100 | BMWSH_RS07475 or BMWSH_RS21940 or BMWSH_RS15635 or BMWSH_RS14745 or BMWSH_RS05240 or BMWSH_RS12100 or BMWSH_RS18655 or BMWSH_RS18855 or BMWSH_RS12095 or BMWSH_RS08580 | -
8-methyl-3-hydroxy-decanoyl-ACP hydro-lyase | 8-methyl-3-hydroxy-decanoyl-ACP -> 8-methyl-trans-dec-2-enoyl-ACP + H2O | cytosol | 4.2.1.59 | - | -
8mtdec2eACP[c][e]:nad[c]P+ oxidoreductase (A-specific) | 8-methyl-trans-dec-2-enoyl-ACP + H+ + NADPH -> 8-methyl-decanoyl-ACP + NADP+ | cytosol | 1.3.1.10 | BMWSH_RS23090 | -
8-methyl-decanoyl-ACPmalonyl-[acyl-carrier-protein] C-acyltransferase (decarboxylating) | 8-methyl-decanoyl-ACP + H+ + Malonyl-[acyl-carrier protein] -> 10-methyl-3-oxo-dodecanoyl-ACP + acyl carrier protein + CO2 | cytosol | 2.3.1.41 | (BMWSH_RS15065 or BMWSH_RS21655) and BMWSH_RS21650 | -
10-methyl-3-oxo-dodecanoyl-ACPNADP+ oxidoreductase | 10-methyl-3-oxo-dodecanoyl-ACP + H+ + NADPH <-> 10-methyl-3-hydroxy-dodecanoyl-ACP + NADP+ | cytosol | 1.1.1.100 | BMWSH_RS18855 or BMWSH_RS12095 or BMWSH_RS08580 or BMWSH_RS18655 or BMWSH_RS12100 or BMWSH_RS14745 or BMWSH_RS15635 or BMWSH_RS05240 or BMWSH_RS21940 or BMWSH_RS07475 | -
10-methyl-3-hydroxy-dodecanoyl-ACP hydro-lyase | 10-methyl-3-hydroxy-dodecanoyl-ACP -> 10-methyl-trans-dodec-2-enoyl-ACP + H2O | cytosol | 4.2.1.59 | - | -
10mtddec2eACP[c][e]:nad[c]P+ oxidoreductase (A-specific) | 10-methyl-trans-dodec-2-enoyl-ACP + H+ + NADPH -> 10-methyl-dodecanoyl-ACP + NADP+ | cytosol | 1.3.1.10 | BMWSH_RS23090 | -
10-methyl-dodecanoyl-ACPmalonyl-[acyl-carrier-protein] C-acyltransferase (decarboxylating) | 10-methyl-dodecanoyl-ACP + H+ + Malonyl-[acyl-carrier protein] -> 12-methyl-3-oxo-tetra-decanoyl-ACP + acyl carrier protein + CO2 | cytosol | 2.3.1.41 | (BMWSH_RS15065 or BMWSH_RS21655) and BMWSH_RS21650 | -
12-methyl-3-oxo-tetra-decanoyl-ACPNADP+ oxidoreductase | 12-methyl-3-oxo-tetra-decanoyl-ACP + H+ + NADPH <-> 12-methyl-3-hydroxy-tetra-decanoyl-ACP + NADP+ | cytosol | 1.1.1.100 | BMWSH_RS14745 or BMWSH_RS15635 or BMWSH_RS05240 or BMWSH_RS12100 or BMWSH_RS18855 or BMWSH_RS08580 or BMWSH_RS12095 or BMWSH_RS18655 or BMWSH_RS07475 or BMWSH_RS21940 | -
12-methyl-3-hydroxy-tetra-decanoyl-ACP hydro-lyase | 12-methyl-3-hydroxy-tetra-decanoyl-ACP -> 12-methyl-trans-tetra-dec-2-enoyl-ACP + H2O | cytosol | 4.2.1.59 | - | -
12mtmrs2eACP[c][e]:nad[c]P+ oxidoreductase (A-specific) | 12-methyl-trans-tetra-dec-2-enoyl-ACP + H+ + NADPH -> 12-methyl-tetra-decanoyl-ACP + NADP+ | cytosol | 1.3.1.10 | BMWSH_RS23090 | -
12-methyl-tetra-decanoyl-ACPmalonyl-[acyl-carrier-protein] C-acyltransferase (decarboxylating) | 12-methyl-tetra-decanoyl-ACP + H+ + Malonyl-[acyl-carrier protein] -> 14-methyl-3-oxo-hexa-decanoyl-ACP + acyl carrier protein + CO2 | cytosol | 2.3.1.41 | (BMWSH_RS15065 or BMWSH_RS21655) and BMWSH_RS21650 | -
14-methyl-3-oxo-hexa-decanoyl-ACPNADP+ oxidoreductase | 14-methyl-3-oxo-hexa-decanoyl-ACP + H+ + NADPH <-> 14-methyl-3-hydroxy-hexa-decanoyl-ACP + NADP+ | cytosol | 1.1.1.100 | BMWSH_RS08580 or BMWSH_RS18855 or BMWSH_RS12095 or BMWSH_RS18655 or BMWSH_RS12100 or BMWSH_RS14745 or BMWSH_RS15635 or BMWSH_RS05240 or BMWSH_RS21940 or BMWSH_RS07475 | -
14-methyl-3-hydroxy-hexa-decanoyl-ACP hydro-lyase | 14-methyl-3-hydroxy-hexa-decanoyl-ACP -> 14-methyl-trans-hexa-dec-2-enoyl-ACP + H2O | cytosol | 4.2.1.59 | - | -
14mtpalm2eACP[c][e]:nad[c]P+ oxidoreductase (A-specific) | 14-methyl-trans-hexa-dec-2-enoyl-ACP + H+ + NADPH -> 14-methyl-hexa-decanoyl-ACP + NADP+ | cytosol | 1.3.1.10 | BMWSH_RS23090 | -
14-methyl-trans-hexa-dec-2-enoyl-ACPNAD+ oxidoreductase (A-specific) | 14-methyl-trans-hexa-dec-2-enoyl-ACP + H+ + NADH -> 14-methyl-hexa-decanoyl-ACP + NAD+ | cytosol | 1.3.1.9 | BMWSH_RS09130 | -
12-methyl-trans-tetra-dec-2-enoyl-ACPNAD+ oxidoreductase (A-specific) | 12-methyl-trans-tetra-dec-2-enoyl-ACP + H+ + NADH -> 12-methyl-tetra-decanoyl-ACP + NAD+ | cytosol | 1.3.1.9 | BMWSH_RS09130 | -
10-methyl-trans-dodec-2-enoyl-ACPNAD+ oxidoreductase (A-specific) | 10-methyl-trans-dodec-2-enoyl-ACP + H+ + NADH -> 10-methyl-dodecanoyl-ACP + NAD+ | cytosol | 1.3.1.9 | BMWSH_RS09130 | -
8-methyl-trans-dec-2-enoyl-ACPNAD+ oxidoreductase (A-specific) | 8-methyl-trans-dec-2-enoyl-ACP + H+ + NADH -> 8-methyl-decanoyl-ACP + NAD+ | cytosol | 1.3.1.9 | BMWSH_RS09130 | -
6-methyl-trans-oct-2-enoyl-ACPNAD+ oxidoreductase (A-specific) | 6-methyl-trans-oct-2-enoyl-ACP + H+ + NADH -> 6-methyl-octanoyl-ACP + NAD+ | cytosol | 1.3.1.9 | BMWSH_RS09130 | -
4-methyl-trans-hex-2-enoyl-ACPNAD+ oxidoreductase (A-specific) | 4-methyl-trans-hex-2-enoyl-ACP + H+ + NADH -> 4-methyl-hexanoyl-ACP + NAD+ | cytosol | 1.3.1.9 | BMWSH_RS09130 | -
enoyl-[acyl-carrier-protein] reductase (NADH) (n-C10:0) | H+ + NADH + trans-Dec-2-enoyl-[acyl-carrier protein] -> Decanoyl-ACP (n-C10:0ACP) + NAD+ | cytosol | 1.3.1.9 | BMWSH_RS09130 | -
3-oxoacyl-[acyl-carrier-protein] synthase (n-C12:0) | Decanoyl-ACP (n-C10:0ACP) + H+ + Malonyl-[acyl-carrier protein] -> 3-Oxododecanoyl-[acyl-carrier protein] + acyl carrier protein + CO2 | cytosol | 2.3.1.41 | BMWSH_RS21650 and (BMWSH_RS21655 or BMWSH_RS15065) | -
3-oxoacyl-[acyl-carrier-protein] reductase (n-C12:0) | 3-Oxododecanoyl-[acyl-carrier protein] + H+ + NADPH <-> (R)-3-Hydroxydodecanoyl-[acyl-carrier protein] + NADP+ | cytosol | 1.1.1.100 | BMWSH_RS07475 or BMWSH_RS21940 or BMWSH_RS05240 or BMWSH_RS15635 or BMWSH_RS14745 or BMWSH_RS12100 or BMWSH_RS18655 or BMWSH_RS12095 or BMWSH_RS18855 or BMWSH_RS08580 | -
enoyl-[acyl-carrier-protein] reductase (NADPH) (n-C10:0) | H+ + NADPH + trans-Dec-2-enoyl-[acyl-carrier protein] -> Decanoyl-ACP (n-C10:0ACP) + NADP+ | cytosol | 1.3.1.10 | BMWSH_RS23090 | -
10mtundec2eACP[c][e]:nad[c]P+ oxidoreductase (A-specific) | 10-methyl-trans-undec-2-enoyl-ACP + H+ + NADPH -> 10-methyl-undecanoyl-ACP + NADP+ | cytosol | 1.3.1.10 | BMWSH_RS23090 | -
10-methyl-undecanoyl-ACPmalonyl-[acyl-carrier-protein] C-acyltransferase (decarboxylating) | 10-methyl-undecanoyl-ACP + H+ + Malonyl-[acyl-carrier protein] -> 12-methyl-3-oxo-tridecanoyl-ACP + acyl carrier protein + CO2 | cytosol | 2.3.1.41 | BMWSH_RS21650 and (BMWSH_RS15065 or BMWSH_RS21655) | -
12-methyl-3-oxo-tridecanoyl-ACPNADP+ oxidoreductase | 12-methyl-3-oxo-tridecanoyl-ACP + H+ + NADPH <-> 12-methyl-3-hydroxy-tridecanoyl-ACP + NADP+ | cytosol | 1.1.1.100 | BMWSH_RS07475 or BMWSH_RS21940 or BMWSH_RS15635 or BMWSH_RS14745 or BMWSH_RS05240 or BMWSH_RS12100 or BMWSH_RS18855 or BMWSH_RS08580 or BMWSH_RS12095 or BMWSH_RS18655 | -
10-methyl-trans-undec-2-enoyl-ACPNAD+ oxidoreductase (A-specific) | 10-methyl-trans-undec-2-enoyl-ACP + H+ + NADH -> 10-methyl-undecanoyl-ACP + NAD+ | cytosol | 1.3.1.9 | BMWSH_RS09130 | -
enoyl-[acyl-carrier-protein] reductase (NADH) (n-C12:0) | H+ + NADH + trans-Dodec-2-enoyl-[acyl-carrier protein] -> Dodecanoyl-ACP (n-C12:0ACP) + NAD+ | cytosol | 1.3.1.9 | BMWSH_RS09130 | -
3-oxoacyl-[acyl-carrier-protein] synthase (n-C14:0) | Dodecanoyl-ACP (n-C12:0ACP) + H+ + Malonyl-[acyl-carrier protein] -> 3-Oxotetradecanoyl-[acyl-carrier protein] + acyl carrier protein + CO2 | cytosol | 2.3.1.41 | BMWSH_RS21650 and (BMWSH_RS15065 or BMWSH_RS21655) | -
3-oxoacyl-[acyl-carrier-protein] reductase (n-C14:0) | 3-Oxotetradecanoyl-[acyl-carrier protein] + H+ + NADPH <-> (R)-3-Hydroxytetradecanoyl-[acyl-carrier protein] + NADP+ | cytosol | 1.1.1.100 | BMWSH_RS07475 or BMWSH_RS21940 or BMWSH_RS05240 or BMWSH_RS15635 or BMWSH_RS14745 or BMWSH_RS12100 or BMWSH_RS18655 or BMWSH_RS12095 or BMWSH_RS18855 or BMWSH_RS08580 | -
enoyl-[acyl-carrier-protein] reductase (NADPH) (n-C12:0) | H+ + NADPH + trans-Dodec-2-enoyl-[acyl-carrier protein] -> Dodecanoyl-ACP (n-C12:0ACP) + NADP+ | cytosol | 1.3.1.10 | BMWSH_RS23090 | -
12mttritec2eACP[c][e]:nad[c]P+ oxidoreductase (A-specific) | 12-methyl-trans-tridec-2-enoyl-ACP + H+ + NADPH -> 12-methyl-tridecanoyl-ACP + NADP+ | cytosol | 1.3.1.10 | BMWSH_RS23090 | -
12-methyl-tridecanoyl-ACPmalonyl-[acyl-carrier-protein] C-acyltransferase (decarboxylating) | 12-methyl-tridecanoyl-ACP + H+ + Malonyl-[acyl-carrier protein] -> 14-methyl-3-oxo-pentadecanoyl-ACP + acyl carrier protein + CO2 | cytosol | 2.3.1.41 | (BMWSH_RS15065 or BMWSH_RS21655) and BMWSH_RS21650 | -
14-methyl-3-oxo-pentadecanoyl-ACPNADP+ oxidoreductase | 14-methyl-3-oxo-pentadecanoyl-ACP + H+ + NADPH <-> 14-methyl-3-hydroxy-pentadecanoyl-ACP + NADP+ | cytosol | 1.1.1.100 | BMWSH_RS14745 or BMWSH_RS15635 or BMWSH_RS05240 or BMWSH_RS18655 or BMWSH_RS12095 or BMWSH_RS18855 or BMWSH_RS08580 or BMWSH_RS12100 or BMWSH_RS21940 or BMWSH_RS07475 | -
12-methyl-trans-tridec-2-enoyl-ACPNAD+ oxidoreductase (A-specific) | 12-methyl-trans-tridec-2-enoyl-ACP + H+ + NADH -> 12-methyl-tridecanoyl-ACP + NAD+ | cytosol | 1.3.1.9 | BMWSH_RS09130 | -
enoyl-[acyl-carrier-protein] reductase (NADH) (n-C14:0) | H+ + NADH + trans-Tetradec-2-enoyl-[acyl-carrier protein] -> Myristoyl-ACP (n-C14:0ACP) + NAD+ | cytosol | 1.3.1.9 | BMWSH_RS09130 | -
3-oxoacyl-[acyl-carrier-protein] synthase (n-C16:0) | H+ + Malonyl-[acyl-carrier protein] + Myristoyl-ACP (n-C14:0ACP) -> 3-Oxohexadecanoyl-[acyl-carrier protein] + acyl carrier protein + CO2 | cytosol | 2.3.1.41 | (BMWSH_RS21655 or BMWSH_RS15065) and BMWSH_RS21650 | -
3-oxoacyl-[acyl-carrier-protein] reductase (n-C16:0) | 3-Oxohexadecanoyl-[acyl-carrier protein] + H+ + NADPH <-> R-3-hydroxypalmitoyl-[acyl-carrier protein] + NADP+ | cytosol | 1.1.1.100 | BMWSH_RS12100 or BMWSH_RS12095 or BMWSH_RS18855 or BMWSH_RS08580 or BMWSH_RS18655 or BMWSH_RS15635 or BMWSH_RS05240 or BMWSH_RS14745 or BMWSH_RS07475 or BMWSH_RS21940 | -
enoyl-[acyl-carrier-protein] reductase (NADPH) (n-C14:0) | H+ + NADPH + trans-Tetradec-2-enoyl-[acyl-carrier protein] -> Myristoyl-ACP (n-C14:0ACP) + NADP+ | cytosol | 1.3.1.10 | BMWSH_RS23090 | -
14mtpentdec2eACP[c][e]:nad[c]P+ oxidoreductase (A-specific) | 14-methyl-trans-pentadec-2-enoyl-ACP + H+ + NADPH -> 14-methyl-pentadecanoyl-ACP + NADP+ | cytosol | 1.3.1.10 | BMWSH_RS23090 | -
14-methyl-trans-pentadec-2-enoyl-ACPNAD+ oxidoreductase (A-specific) | 14-methyl-trans-pentadec-2-enoyl-ACP + H+ + NADH -> 14-methyl-pentadecanoyl-ACP + NAD+ | cytosol | 1.3.1.9 | BMWSH_RS09130 | -
enoyl-[acyl-carrier-protein] reductase (NADH) (n-C16:0) | H+ + NADH + trans-Hexadec-2-enoyl-[acyl-carrier protein] -> NAD+ + Palmitoyl-ACP (n-C16:0ACP) | cytosol | 1.3.1.9 | BMWSH_RS09130 | -
3-oxoacyl-[acyl-carrier-protein] synthase (n-C18:0) | H+ + Malonyl-[acyl-carrier protein] + Palmitoyl-ACP (n-C16:0ACP) -> 3-Oxooctadecanoyl-[acyl-carrier protein] + acyl carrier protein + CO2 | cytosol | 2.3.1.41 | (BMWSH_RS21655 or BMWSH_RS15065) and BMWSH_RS21650 | -
3-oxoacyl-[acyl-carrier-protein] reductase (n-C18:0) | 3-Oxooctadecanoyl-[acyl-carrier protein] + H+ + NADPH <-> (R)-3-Hydroxyoctadecanoyl-[acyl-carrier protein] + NADP+ | cytosol | 1.1.1.100 | BMWSH_RS21940 or BMWSH_RS07475 or BMWSH_RS14745 or BMWSH_RS15635 or BMWSH_RS05240 or BMWSH_RS18655 or BMWSH_RS18855 or BMWSH_RS08580 or BMWSH_RS12095 or BMWSH_RS12100 | -
enoyl-[acyl-carrier-protein] reductase (NADPH) (n-C16:0) | H+ + NADPH + trans-Hexadec-2-enoyl-[acyl-carrier protein] -> NADP+ + Palmitoyl-ACP (n-C16:0ACP) | cytosol | 1.3.1.10 | BMWSH_RS23090 | -
enoyl-[acyl-carrier-protein] reductase (NADH) (n-C18:0) | H+ + NADH + trans-octadec-2-enoyl-[acyl-carrier protein] -> NAD+ + Octadecanoyl-ACP (n-C18:0ACP) | cytosol | 1.3.1.9 | BMWSH_RS09130 | -
enoyl-[acyl-carrier-protein] reductase (NADPH) (n-C18:0) | H+ + NADPH + trans-octadec-2-enoyl-[acyl-carrier protein] -> NADP+ + Octadecanoyl-ACP (n-C18:0ACP) | cytosol | 1.3.1.10 | BMWSH_RS23090 | -
enoyl-[acyl-carrier-protein] reductase (NADH) (n-C4:0) | But-2-enoyl-[acyl-carrier protein] + H+ + NADH -> Butyryl-ACP (n-C4:0ACP) + NAD+ | cytosol | 1.3.1.9 | BMWSH_RS09130 | -
3-oxoacyl-[acyl-carrier-protein] synthase (n-C6:0) | Butyryl-ACP (n-C4:0ACP) + H+ + Malonyl-[acyl-carrier protein] -> 3-Oxohexanoyl-[acyl-carrier protein] + acyl carrier protein + CO2 | cytosol | 2.3.1.41 | (BMWSH_RS21655 or BMWSH_RS15065) and BMWSH_RS21650 | -
3-oxoacyl-[acyl-carrier-protein] reductase (n-C6:0) | 3-Oxohexanoyl-[acyl-carrier protein] + H+ + NADPH <-> (R)-3-Hydroxyhexanoyl-[acyl-carrier protein] + NADP+ | cytosol | 1.1.1.100 | BMWSH_RS05240 or BMWSH_RS15635 or BMWSH_RS14745 or BMWSH_RS12100 or BMWSH_RS18655 or BMWSH_RS08580 or BMWSH_RS18855 or BMWSH_RS12095 or BMWSH_RS07475 or BMWSH_RS21940 | -
enoyl-[acyl-carrier-protein] reductase (NADPH) (n-C4:0) | But-2-enoyl-[acyl-carrier protein] + H+ + NADPH -> Butyryl-ACP (n-C4:0ACP) + NADP+ | cytosol | 1.3.1.10 | BMWSH_RS23090 | -
4mtpent2eACP[c][e]:nad[c]P+ oxidoreductase (A-specific) | 4-methyl-trans-pent-2-enoyl-ACP + H+ + NADPH -> 4-methyl-pentanoyl-ACP + NADP+ | cytosol | 1.3.1.10 | BMWSH_RS23090 | -
4-methyl-pentanoyl-ACPmalonyl-[acyl-carrier-protein] C-acyltransferase (decarboxylating) | 4-methyl-pentanoyl-ACP + H+ + Malonyl-[acyl-carrier protein] -> 6-methyl-3-oxo-heptanoyl-ACP + acyl carrier protein + CO2 | cytosol | 2.3.1.41 | BMWSH_RS21650 and (BMWSH_RS21655 or BMWSH_RS15065) | -
6-methyl-3-oxo-heptanoyl-ACPNADP+ oxidoreductase | 6-methyl-3-oxo-heptanoyl-ACP + H+ + NADPH <-> 6-methyl-3-hydroxy-heptanoyl-ACP + NADP+ | cytosol | 1.1.1.100 | BMWSH_RS12100 or BMWSH_RS12095 or BMWSH_RS18855 or BMWSH_RS08580 or BMWSH_RS18655 or BMWSH_RS15635 or BMWSH_RS14745 or BMWSH_RS05240 or BMWSH_RS07475 or BMWSH_RS21940 | -
4-methyl-trans-pent-2-enoyl-ACPNAD+ oxidoreductase (A-specific) | 4-methyl-trans-pent-2-enoyl-ACP + H+ + NADH -> 4-methyl-pentanoyl-ACP + NAD+ | cytosol | 1.3.1.9 | BMWSH_RS09130 | -
enoyl-[acyl-carrier-protein] reductase (NADH) (n-C6:0) | H+ + NADH + trans-Hex-2-enoyl-[acyl-carrier protein] -> Hexanoyl-ACP (n-C6:0ACP) + NAD+ | cytosol | 1.3.1.9 | BMWSH_RS09130 | -
3-oxoacyl-[acyl-carrier-protein] synthase (n-C8:0) | H+ + Hexanoyl-ACP (n-C6:0ACP) + Malonyl-[acyl-carrier protein] -> 3-Oxooctanoyl-[acyl-carrier protein] + acyl carrier protein + CO2 | cytosol | 2.3.1.41 | (BMWSH_RS21655 or BMWSH_RS15065) and BMWSH_RS21650 | -
3-oxoacyl-[acyl-carrier-protein] reductase (n-C8:0) | 3-Oxooctanoyl-[acyl-carrier protein] + H+ + NADPH <-> (R)-3-Hydroxyoctanoyl-[acyl-carrier protein] + NADP+ | cytosol | 1.1.1.100 | BMWSH_RS08580 or BMWSH_RS18855 or BMWSH_RS12095 or BMWSH_RS18655 or BMWSH_RS12100 or BMWSH_RS05240 or BMWSH_RS15635 or BMWSH_RS14745 or BMWSH_RS21940 or BMWSH_RS07475 | -
enoyl-[acyl-carrier-protein] reductase (NADPH) (n-C6:0) | H+ + NADPH + trans-Hex-2-enoyl-[acyl-carrier protein] -> Hexanoyl-ACP (n-C6:0ACP) + NADP+ | cytosol | 1.3.1.10 | BMWSH_RS23090 | -
6mthept2eACP[c][e]:nad[c]P+ oxidoreductase (A-specific) | 6-methyl-trans-hept-2-enoyl-ACP + H+ + NADPH -> 6-methyl-heptanoyl-ACP + NADP+ | cytosol | 1.3.1.10 | BMWSH_RS23090 | -
6-methyl-heptanoyl-ACPmalonyl-[acyl-carrier-protein] C-acyltransferase (decarboxylating) | 6-methyl-heptanoyl-ACP + H+ + Malonyl-[acyl-carrier protein] -> 8-methyl-3-oxo-nonanoyl-ACP + acyl carrier protein + CO2 | cytosol | 2.3.1.41 | BMWSH_RS21650 and (BMWSH_RS21655 or BMWSH_RS15065) | -
8-methyl-3-oxo-nonanoyl-ACPNADP+ oxidoreductase | 8-methyl-3-oxo-nonanoyl-ACP + H+ + NADPH <-> 8-methyl-3-hydroxy-nonanoyl-ACP + NADP+ | cytosol | 1.1.1.100 | BMWSH_RS12100 or BMWSH_RS18655 or BMWSH_RS18855 or BMWSH_RS12095 or BMWSH_RS08580 or BMWSH_RS14745 or BMWSH_RS15635 or BMWSH_RS05240 or BMWSH_RS07475 or BMWSH_RS21940 | -
6-methyl-trans-hept-2-enoyl-ACPNAD+ oxidoreductase (A-specific) | 6-methyl-trans-hept-2-enoyl-ACP + H+ + NADH -> 6-methyl-heptanoyl-ACP + NAD+ | cytosol | 1.3.1.9 | BMWSH_RS09130 | -
enoyl-[acyl-carrier-protein] reductase (NADH) (n-C8:0) | H+ + NADH + trans-Oct-2-enoyl-[acyl-carrier protein] -> NAD+ + Octanoyl-ACP (n-C8:0ACP) | cytosol | 1.3.1.9 | BMWSH_RS09130 | -
3-oxoacyl-[acyl-carrier-protein] synthase (n-C10:0) | H+ + Malonyl-[acyl-carrier protein] + Octanoyl-ACP (n-C8:0ACP) -> 3-Oxodecanoyl-[acyl-carrier protein] + acyl carrier protein + CO2 | cytosol | 2.3.1.41 | (BMWSH_RS15065 or BMWSH_RS21655) and BMWSH_RS21650 | -
3-oxoacyl-[acyl-carrier-protein] reductase (n-C10:0) | 3-Oxodecanoyl-[acyl-carrier protein] + H+ + NADPH <-> (R)-3-Hydroxydecanoyl-[acyl-carrier protein] + NADP+ | cytosol | 1.1.1.100 | BMWSH_RS07475 or BMWSH_RS21940 or BMWSH_RS12100 or BMWSH_RS08580 or BMWSH_RS18855 or BMWSH_RS12095 or BMWSH_RS18655 or BMWSH_RS15635 or BMWSH_RS05240 or BMWSH_RS14745 | -
enoyl-[acyl-carrier-protein] reductase (NADPH) (n-C8:0) | H+ + NADPH + trans-Oct-2-enoyl-[acyl-carrier protein] -> NADP+ + Octanoyl-ACP (n-C8:0ACP) | cytosol | 1.3.1.10 | BMWSH_RS23090 | -
8mtnon2eACP[c][e]:nad[c]P+ oxidoreductase (A-specific) | 8-methyl-trans-non-2-enoyl-ACP + H+ + NADPH -> 8-methyl-nonanoyl-ACP + NADP+ | cytosol | 1.3.1.10 | BMWSH_RS23090 | -
8-methyl-nonanoyl-ACPmalonyl-[acyl-carrier-protein] C-acyltransferase (decarboxylating) | 8-methyl-nonanoyl-ACP + H+ + Malonyl-[acyl-carrier protein] -> 10-methyl-3-oxo-undecanoyl-ACP + acyl carrier protein + CO2 | cytosol | 2.3.1.41 | BMWSH_RS21650 and (BMWSH_RS21655 or BMWSH_RS15065) | -
10-methyl-3-oxo-undecanoyl-ACPNADP+ oxidoreductase | 10-methyl-3-oxo-undecanoyl-ACP + H+ + NADPH <-> 10-methyl-3-hydroxy-undecanoyl-ACP + NADP+ | cytosol | 1.1.1.100 | BMWSH_RS05240 or BMWSH_RS15635 or BMWSH_RS14745 or BMWSH_RS12100 or BMWSH_RS18655 or BMWSH_RS18855 or BMWSH_RS12095 or BMWSH_RS08580 or BMWSH_RS07475 or BMWSH_RS21940 | -
8-methyl-trans-non-2-enoyl-ACPNAD+ oxidoreductase (A-specific) | 8-methyl-trans-non-2-enoyl-ACP + H+ + NADH -> 8-methyl-nonanoyl-ACP + NAD+ | cytosol | 1.3.1.9 | BMWSH_RS09130 | -
3-hydroxyacyl-CoA dehydratase (3-hydroxyisobutyryl-CoA) | 2-Methylprop-2-enoyl-CoA + H2O -> (S)-3-Hydroxyisobutyryl-CoA | cytosol | 4.2.1.17 | BMWSH_RS13920 or BMWSH_RS22080 or BMWSH_RS08405 or BMWSH_RS02740 or BMWSH_RS04875 or BMWSH_RS22265 or BMWSH_RS13890 | -
2-Methylprop-2-enoyl-CoA (2-Methylbut-2-enoyl-CoA) | 2-methylcrotonoyl-CoA(4-) + H2O <-> (2S,3S)-3-hydroxy-2-methylbutanoyl-CoA(4-) | cytosol | 4.2.1.17 | (BMWSH_RS22265 or BMWSH_RS13890 or BMWSH_RS22080 or BMWSH_RS13920 or BMWSH_RS08405 or BMWSH_RS02740 or BMWSH_RS04875) or BMWSH_RS01375 | -
3-hydroxyacyl-CoA dehydrogenase (2-Methylacetoacetyl-CoA) | (2S,3S)-3-hydroxy-2-methylbutanoyl-CoA(4-) + NAD+ <-> 2-methylacetoacetyl-CoA(4-) + H+ + NADH | cytosol | 1.1.1.35 | (BMWSH_RS13925 or BMWSH_RS01375) and BMWSH_RS01375 | -
Fatty-Acid- Coenzyme A Ligase (Tetradecanoate) | ATP + CoA + tetradecanoate (n-C14:0) -> AMP + Diphosphate + Tetradecanoyl-CoA (n-C14:0CoA) | cytosol | 6.2.1.3 | BMWSH_RS22085 or BMWSH_RS16920 or BMWSH_RS13935 or BMWSH_RS01795 or BMWSH_RS02730 or BMWSH_RS13185 or BMWSH_RS13400 | -
C160 Fatty Acid Activation | ATP + CoA + Hexadecanoate (n-C16:0) -> AMP + Palmitoyl-CoA (n-C16:0CoA) + Diphosphate | cytosol | 6.2.1.3 | BMWSH_RS13400 or BMWSH_RS13185 or BMWSH_RS02730 or BMWSH_RS01795 or BMWSH_RS13935 or BMWSH_RS22085 or BMWSH_RS16920 | -
Fatty-Acid- Coenzyme A Ligase (Hexadecenoate) | ATP + CoA + Hexadecenoate (n-C16:1) <-> AMP + Hexadecenoyl-CoA (n-C16:1CoA) + Diphosphate | cytosol | - | BMWSH_RS13400 or BMWSH_RS02730 or BMWSH_RS13185 or BMWSH_RS01795 or BMWSH_RS13935 or BMWSH_RS22085 or BMWSH_RS16920 | -
C180 Fatty Acid Activation | ATP + CoA + octadecanoate (n-C18:0) -> AMP + Diphosphate + Stearoyl-CoA (n-C18:0CoA) | cytosol | 6.2.1.3 | BMWSH_RS13185 or BMWSH_RS02730 or BMWSH_RS13400 or BMWSH_RS22085 or BMWSH_RS16920 or BMWSH_RS01795 or BMWSH_RS13935 | -
C181 Fatty Acid Activation | ATP + CoA + octadecenoate (n-C18:1) -> AMP + Octadecenoyl-CoA (n-C18:1CoA) + Diphosphate | cytosol | 6.2.1.3 | BMWSH_RS13185 or BMWSH_RS02730 or BMWSH_RS13400 or BMWSH_RS22085 or BMWSH_RS16920 or BMWSH_RS01795 or BMWSH_RS13935 | -
fatty-acid--CoA ligase (ANTEISO15) | ATP + CoA + Fatty acid (Anteiso-C15:0) <-> fa4coa,Anteiso-C15:0 CoA Anteisopentadecanoyl-CoA + AMP + Diphosphate | cytosol | 6.2.1.3 | BMWSH_RS13935 or BMWSH_RS01795 or BMWSH_RS16920 or BMWSH_RS22085 or BMWSH_RS13400 or BMWSH_RS02730 or BMWSH_RS13185 | -
fatty-acid--CoA ligase (ANTEISO17) | ATP + CoA + Fatty acid (Anteiso-C17:0) <-> fa12coa,Anteiso-C17:0 CoA Anteisoheptadecanoyl-CoA + AMP + Diphosphate | cytosol | 6.2.1.3 | BMWSH_RS01795 or BMWSH_RS13935 or BMWSH_RS22085 or BMWSH_RS16920 or BMWSH_RS13400 or BMWSH_RS13185 or BMWSH_RS02730 | -
fatty-acid--CoA ligase (ISO14) | ATP + CoA + Fatty acid (Iso-C14:0) <-> AMP + fa1coa,Iso-C14:0 CoA Isotetradecanoyl-CoA + Diphosphate | cytosol | 6.2.1.3 | BMWSH_RS01795 or BMWSH_RS13935 or BMWSH_RS22085 or BMWSH_RS16920 or BMWSH_RS13400 or BMWSH_RS02730 or BMWSH_RS13185 | -
fatty-acid--CoA ligase (ISO15) | ATP + CoA + Fatty acid (Iso-C15:0) <-> AMP + fa3coa,Iso-C15:0 CoA Isopentadecanoyl-CoA + Diphosphate | cytosol | 6.2.1.3 | BMWSH_RS02730 or BMWSH_RS13185 or BMWSH_RS13400 or BMWSH_RS22085 or BMWSH_RS16920 or BMWSH_RS01795 or BMWSH_RS13935 | -
fatty-acid--CoA ligase (ISO16) | ATP + CoA + Fatty acid (iso-C16:0) <-> AMP + fa6coa,Iso-C16:0 CoA Isohexadecanoyl-CoA + Diphosphate | cytosol | 6.2.1.3 | BMWSH_RS13400 or BMWSH_RS13185 or BMWSH_RS02730 or BMWSH_RS01795 or BMWSH_RS13935 or BMWSH_RS16920 or BMWSH_RS22085 | -
fatty-acid--CoA ligase (ISO17) | ATP + CoA + Fatty acid (Iso-C17:0) <-> AMP + fa11coa, Iso-C17:0 CoA Isoheptadecanoyl-CoA + Diphosphate | cytosol | 6.2.1.3 | BMWSH_RS13400 or BMWSH_RS13185 or BMWSH_RS02730 or BMWSH_RS01795 or BMWSH_RS13935 or BMWSH_RS22085 or BMWSH_RS16920 | -
3-hydroxyacyl-CoA dehydrogenase (acetoacetyl-CoA) | Acetoacetyl-CoA + H+ + NADH <-> (S)-3-hydroxybutanoyl-CoA(4-) + NAD+ | cytosol | 1.1.1.35 | BMWSH_RS01375 and (BMWSH_RS01375 or BMWSH_RS13925) | -
3-hydroxyacyl-CoA dehydratase (3-hydroxybutanoyl-CoA) | (S)-3-hydroxybutanoyl-CoA(4-) <-> crotonoyl-CoA(4-) + H2O | cytosol | 4.2.1.17 | BMWSH_RS22265 or BMWSH_RS13890 or BMWSH_RS13920 or BMWSH_RS22080 or BMWSH_RS08405 or BMWSH_RS02740 or BMWSH_RS04875 | -
3-hydroxyacyl-CoA dehydrogenase (3-oxohexanoyl-CoA) | 3-Oxohexanoyl-CoA + H+ + NADH <-> (S)-3-Hydroxyhexanoyl-CoA + NAD+ | cytosol | 1.1.1.35 | (BMWSH_RS13925 or BMWSH_RS01375) and BMWSH_RS01375 | -
3-hydroxyacyl-CoA dehydrogenase (3-oxooctanoyl-CoA) | 3-Oxooctanoyl-CoA + H+ + NADH <-> (S)-3-Hydroxyoctanoyl-CoA + NAD+ | cytosol | 1.1.1.35 | BMWSH_RS01375 and (BMWSH_RS13925 or BMWSH_RS01375) | -
3-hydroxyacyl-CoA dehydratase (3-hydroxyoctanoyl-CoA) | (S)-3-Hydroxyoctanoyl-CoA <-> H2O + trans-Oct-2-enoyl-CoA | cytosol | 4.2.1.17 | BMWSH_RS04875 or BMWSH_RS02740 or BMWSH_RS22080 or BMWSH_RS13920 or BMWSH_RS08405 or BMWSH_RS13890 or BMWSH_RS22265 | -
3-hydroxyacyl-CoA dehydrogenase (3-oxodecanoyl-CoA) | 3-Oxodecanoyl-CoA + H+ + NADH <-> (S)-3-Hydroxydecanoyl-CoA + NAD+ | cytosol | 1.1.1.35 | (BMWSH_RS01375 or BMWSH_RS13925) and BMWSH_RS01375 | -
3-hydroxyacyl-CoA dehydratase (3-hydroxydecanoyl-CoA) | (S)-3-Hydroxydecanoyl-CoA <-> trans-Dec-2-enoyl-CoA + H2O | cytosol | 4.2.1.17 | BMWSH_RS08405 or BMWSH_RS22080 or BMWSH_RS13920 or BMWSH_RS04875 or BMWSH_RS02740 or BMWSH_RS22265 or BMWSH_RS13890 | -
3-hydroxyacyl-CoA dehydrogenase (3-oxododecanoyl-CoA) | 3-Oxododecanoyl-CoA + H+ + NADH <-> (S)-3-Hydroxydodecanoyl-CoA + NAD+ | cytosol | 1.1.1.35 | BMWSH_RS01375 and (BMWSH_RS13925 or BMWSH_RS01375) | -
3-hydroxyacyl-CoA dehydratase (3-hydroxydodecanoyl-CoA) | (S)-3-Hydroxydodecanoyl-CoA <-> trans-Dodec-2-enoyl-CoA + H2O | cytosol | 4.2.1.17 | BMWSH_RS08405 or BMWSH_RS22080 or BMWSH_RS13920 or BMWSH_RS02740 or BMWSH_RS04875 or BMWSH_RS22265 or BMWSH_RS13890 | -
3-hydroxyacyl-CoA dehydrogenase (3-oxotetradecanoyl-CoA) | 3-Oxotetradecanoyl-CoA + H+ + NADH <-> (S)-3-Hydroxytetradecanoyl-CoA + NAD+ | cytosol | 1.1.1.35 | BMWSH_RS01375 and (BMWSH_RS13925 or BMWSH_RS01375) | -
3-hydroxyacyl-CoA dehydratase (3-hydroxytetradecanoyl-CoA) | (S)-3-Hydroxytetradecanoyl-CoA <-> H2O + trans-Tetradec-2-enoyl-CoA | cytosol | 4.2.1.17 | BMWSH_RS02740 or BMWSH_RS04875 or BMWSH_RS22080 or BMWSH_RS13920 or BMWSH_RS08405 or BMWSH_RS13890 or BMWSH_RS22265 | -
3-hydroxyacyl-CoA dehydrogenase (3-oxohexadecanoyl-CoA) | 3-oxopalmitoyl-CoA(4-) + H+ + NADH <-> (S)-3-Hydroxyhexadecanoyl-CoA + NAD+ | cytosol | 1.1.1.35 | BMWSH_RS01375 and (BMWSH_RS01375 or BMWSH_RS13925) | -
3-hydroxyacyl-CoA dehydratase (3-hydroxyhexadecanoyl-CoA) | (S)-3-Hydroxyhexadecanoyl-CoA <-> H2O + trans-Hexadec-2-enoyl-CoA | cytosol | 4.2.1.17 | BMWSH_RS13920 or BMWSH_RS22080 or BMWSH_RS08405 or BMWSH_RS04875 or BMWSH_RS02740 or BMWSH_RS22265 or BMWSH_RS13890 | -
3-hydroxyadipyl-CoA dehydrogenase (NADH) | (3S)-3-Hydroxyadipyl-CoA + NAD+ -> H+ + NADH + 3-Oxoadipyl-CoA | cytosol | 1.1.1.35 | (BMWSH_RS13925 or BMWSH_RS01375) and BMWSH_RS01375 | -
beta-ketoacyl-ACP synthase | Acetyl-ACP + H+ + Malonyl-[acyl-carrier protein] -> acyl carrier protein + Acetoacetyl-ACP + CO2 | cytosol | 2.3.1.41 | (BMWSH_RS21655 or BMWSH_RS15065) and BMWSH_RS21650 | -
3-oxoacyl-[acyl-carrier-protein] reductase (n-C4:0) | Acetoacetyl-ACP + H+ + NADPH <-> (3R)-3-Hydroxyacyl-[acyl-carrier protein] + NADP+ | cytosol | 1.1.1.100 | BMWSH_RS05240 or BMWSH_RS15635 or BMWSH_RS14745 or BMWSH_RS12100 or BMWSH_RS12095 or BMWSH_RS18855 or BMWSH_RS08580 or BMWSH_RS18655 or BMWSH_RS07475 or BMWSH_RS21940 | -

Genes: BMWSH_RS07475, BMWSH_RS21940, BMWSH_RS12100, BMWSH_RS08580, BMWSH_RS18855, BMWSH_RS12095, BMWSH_RS18655, BMWSH_RS15635, BMWSH_RS05240, BMWSH_RS14745, BMWSH_RS15065, BMWSH_RS21655, BMWSH_RS21650, BMWSH_RS09130, BMWSH_RS23090, BMWSH_RS22265, BMWSH_RS13890, BMWSH_RS13920, BMWSH_RS22080, BMWSH_RS08405, BMWSH_RS02740, BMWSH_RS04875, BMWSH_RS01375, BMWSH_RS22085, BMWSH_RS16920, BMWSH_RS13935, BMWSH_RS01795, BMWSH_RS02730, BMWSH_RS13185, BMWSH_RS13400, BMWSH_RS13925